Organism: Hypsizygus marmoreus. Proteins placed by automatic annotation (unreviewed entries).

Sub-pathway: AMP from adenine
Step 1 of 1: adenine phosphoribosyltransferase (EC 2.4.2.7). Genes: APT1 (Hypma_010286, A0A369JJU6)
  AMP + diphosphate = 5-phospho-alpha-D-ribose 1-diphosphate + adenine [RHEA:16609]

Sub-pathway: AMP from adenosine
Step 1 of 1: adenosine kinase (EC 2.7.1.20). Genes: ADK (Hypma_016092, A0A369K488)
  adenosine + ATP = AMP + ADP + H(+) [RHEA:20824]

Pathway: AMP biosynthesis via salvage pathway (purine metabolism) in Hypsizygus marmoreus.
